A KEGG organism pathway
Organism: Labrenzia sp. THAF35 (Prokaryotes > Bacteria > Alphaproteobacteria > Labrenzia)
Derived from the reference map by orthology, which does not show that the pathway is active here.

Reactions
L-4-Hydroxyphenylglycine + L-Arginine + L-Serine => Nocardicin G. 5 ATP + 3 L-4-Hydroxyphenylglycine + L-Arginine + L-Serine + H2O <=> 5 AMP + 5 Diphosphate + Nocardicin G + L-4-Hydroxyphenylglycyl-L-arginine (R10880). Catalysed by MbtH protein: FIU93_23105.
L-Aspartate => 4-Phospho-L-aspartate. ATP + L-Aspartate <=> ADP + 4-Phospho-L-aspartate (R00480, EC 2.7.2.4). Catalysed by aspartate kinase: lysC (FIU93_09100).
Sulfate => Adenylyl sulfate. ATP + Sulfate <=> Diphosphate + Adenylyl sulfate (R00529, EC 2.7.7.4). Catalysed by bifunctional enzyme CysN/CysC: cysNC (FIU93_26200); sulfate adenylyltransferase subunit 2: cysD (FIU93_26205).
Pyruvate + L-Aspartate 4-semialdehyde => (2S,4S)-4-Hydroxy-2,3,4,5-tetrahydrodipicolinate. L-Aspartate 4-semialdehyde + Pyruvate <=> (2S,4S)-4-Hydroxy-2,3,4,5-tetrahydrodipicolinate + H2O (R10147, EC 4.3.3.7). Catalysed by 4-hydroxy-tetrahydrodipicolinate synthase: dapA1 (FIU93_04265), dapA4 (FIU93_24860), dapA5 (FIU93_25025), dapA6 (FIU93_29630).
(2S,4S)-4-Hydroxy-2,3,4,5-tetrahydrodipicolinate => 2,3,4,5-Tetrahydrodipicolinate. 2,3,4,5-Tetrahydrodipicolinate + NAD+ + H2O <=> (2S,4S)-4-Hydroxy-2,3,4,5-tetrahydrodipicolinate + NADH + H+ (R04198, EC 1.17.1.8). Catalysed by 4-hydroxy-tetrahydrodipicolinate reductase: dapB (FIU93_03890).
(2S,4S)-4-Hydroxy-2,3,4,5-tetrahydrodipicolinate => 2,3,4,5-Tetrahydrodipicolinate. 2,3,4,5-Tetrahydrodipicolinate + NADP+ + H2O <=> (2S,4S)-4-Hydroxy-2,3,4,5-tetrahydrodipicolinate + NADPH + H+ (R04199, EC 1.17.1.8). Catalysed by 4-hydroxy-tetrahydrodipicolinate reductase: dapB.

Other genes on the map
asd2 (FIU93_08535): Aspartate-semialdehyde dehydrogenase 2 [K00133; EC 1.2.1.11]

The pathway described above: Monobactam biosynthesis - Labrenzia sp. THAF35
KEGG pathway labt00261
Class: Metabolism > Biosynthesis of other secondary metabolites
